Reproductive structure development

Organism: Cannabis sativa subsp. indica
Source: Plant Reactome R-CSK-9031669; GO: reproductive structure development (GO:0048608)

Inferred computationally, by protein orthology, from the curated rice pathway; names of forms and residue numbers follow that pathway's proteins.

Part of: Growth and developmental processes
Contains the pathways:
- Reproductive meristem phase change
- Flower development
- Inflorescence development
- Anther and pollen development
- Seed development

Genes (sub-pathways included) (129): PK00087.1, PK00207.1, PK00238.1, PK00417.1, PK01025.1, PK01125.1, PK01253.1, PK01427.1, PK01460.1, PK01732.1, PK01844.1, PK02322.1, PK02341.1, PK02364.1, PK02479.1, PK02590.1, PK02748.1, PK02899.1, PK03500.1, PK03565.1, PK03600.1, PK03930.1, PK04489.1, PK04591.1, PK04684.1, PK04994.1, PK05026.1, PK05555.1, PK05633.1, PK05681.1, PK05727.1, PK05965.1, PK06587.1, PK07078.1, PK07681.1, PK07795.1, PK08670.1, PK09382.1, PK09466.1, PK09848.1, PK10120.1, PK10393.1, PK10419.1, PK11300.1, PK11395.1, PK11686.1, PK11709.1, PK11991.1, PK12006.1, PK12073.1, PK12404.1, PK12669.1, PK13064.1, PK13238.1, PK13254.1, PK13355.1, PK13967.1, PK14173.1, PK14243.1, PK14277.1, PK14354.1, PK14355.1, PK14577.1, PK14766.1, PK15127.1, PK15161.1, PK15174.1, PK15319.1, PK15565.1, PK15717.1, PK15904.1, PK16225.1, PK16254.1, PK16652.1, PK16758.1, PK16932.1, PK16974.1, PK17007.1, PK17360.1, PK17611.1, PK17790.1, PK18169.1, PK18282.1, PK18288.1, PK18295.1, PK18312.1, PK18514.1, PK18828.1, PK18842.1, PK19292.1, PK19328.1, PK19500.1, PK19698.1, PK19720.1, PK19741.1, PK20139.1, PK20385.1, PK20389.1, PK20553.1, PK20778.1, PK20802.1, PK20924.1, PK21132.1, PK21648.1, PK21815.1, PK22763.1, PK23067.1, PK23863.1, PK24083.1, PK24532.1, PK24648.1, PK24734.1, PK25003.1, PK26026.1, PK26116.1, PK26288.1, PK26305.1, PK26526.1, PK27138.1, PK27290.1, PK27347.1, PK27382.1, PK27762.1, PK27862.1, PK28057.1, PK28613.1, PK28719.1, PK28758.1, PK29837.1